Pathway: Phosphonate and phosphinate metabolism - Sturnus vulgaris (common starling)
KEGG pathway svg00440
Organism: Sturnus vulgaris (common starling) (Eukaryotes > Animals > Birds > Passeriformes)
Derived from the reference map by orthology, which does not show that the pathway is active here.
Class: Metabolism > Metabolism of other amino acids

Natural products containing carbon-phosphorous bonds, so-called C-P compounds, are derivatives of phosphonate and phosphinate with substitution of alkyl group for hydrogen of phosphorus-hydrogen bonds. C-P compounds have been found in many organisms, but only protists and bacteria, mostly Actinobacteria, have biosynthetic capacity. A common reaction in the biosynthetic pathway is C-P bond forming reaction from phosphoenolpyruvate (PEP) to phosphonopyruvate (PnPy) catalyzed by PEP phosphomutase. 2-Aminoethylphosphonate (AEP) is the most abundant C-P compound in the natural world. AEP derivatives include phosphonoprotein, phosphonoglycan, and phosphonolipid. Other known C-P compounds are bioactive substances used in medicine (antibiotics) and agriculture (herbicide) such as fosfomycin, FR-33289, rhizocticin, and bialaphos.

Reactions:
2-Aminoethylphosphonate => CMP-2-aminoethylphosphonate. CTP + 2-Aminoethylphosphonate <=> Diphosphate + CMP-2-aminoethylphosphonate (R04247, EC 2.7.7.14). Catalysed by ethanolamine-phosphate cytidylyltransferase: PCYT2 (106859935).
CMP-2-aminoethylphosphonate => Diacylglyceryl-2-aminoethylphosphonate. CMP-2-aminoethylphosphonate + 1,2-Diacyl-sn-glycerol <=> CMP + Diacylglyceryl-2-aminoethylphosphonate (R04920, EC 2.7.8.1). Catalysed by ethanolaminephosphotransferase: 106851966, SELENOI (106860389); choline/ethanolamine phosphotransferase: CEPT1 (106862766).
N-Trimethyl-2-aminoethylphosphonate => CMP-N-trimethyl-2-aminoethylphosphonate. CTP + N-Trimethyl-2-aminoethylphosphonate <=> Diphosphate + CMP-N-trimethyl-2-aminoethylphosphonate (R02590, EC 2.7.7.15). Catalysed by choline-phosphate cytidylyltransferase: PCYT1A (106850387), PCYT1B (106855234).
CMP-N-trimethyl-2-aminoethylphosphonate => Diacylglyceryl-N-trimethyl-2-aminoethylphosphonate. CMP-N-trimethyl-2-aminoethylphosphonate + 1,2-Diacyl-sn-glycerol <=> CMP + Diacylglyceryl-N-trimethyl-2-aminoethylphosphonate (R04922, EC 2.7.8.2). Catalysed by diacylglycerol cholinephosphotransferase: CHPT1 (106853635); choline/ethanolamine phosphotransferase: CEPT1.
